One subsystem of EMBL GEMs Rubellimicrobium thermophilum DSM 16684, a genome-scale metabolic model of Rubellimicrobium thermophilum DSM 16684: 8 reactions and 10 genes.
The model file names no subsystems; reactions are grouped by the subsystem or pathway that their identifiers have in BiGG, VMH, KEGG or MetaCyc, so a group may be only a fragment of its pathway.

1. Cytochrome oxidase bd (ubiquinol-8: 2 protons) (periplasm)
   2 H+ [cytosol] + 0.5 O2 [cytosol] + Ubiquinol-8 [cytosol] => H2O [cytosol] + Ubiquinone-8 [cytosol] + 2 H+ [periplasm]
   Genes: WP_021097910.1 and WP_040645575.1

2. Glycerol-3-phosphate dehydrogenase (ubiquinone-8)
   Glycerol 3-phosphate + Ubiquinone-8 => Dihydroxyacetone phosphate + Ubiquinol-8  (cytosol)
   Genes: WP_021096325.1

3. Glucose dehydrogenase (ubiquinone-8 as acceptor)
   Ubiquinone-8 [cytosol] + D-Glucose [extracellular space] + H2O [extracellular space] => Ubiquinol-8 [cytosol] + D-Gluconate [extracellular space] + H+ [extracellular space]
   Genes: WP_021096474.1

4. Glucose dehydrogenase (ubiquinone-8 as acceptor) (periplasm)
   Ubiquinone-8 [cytosol] + D-Glucose [periplasm] + H2O [periplasm] => Ubiquinol-8 [cytosol] + D-Gluconate [periplasm] + H+ [periplasm]
   Genes: WP_021096474.1

5. NADH dehydrogenase (ubiquinone-8 )
   H+ + Nicotinamide adenine dinucleotide - reduced + Ubiquinone-8 => Nicotinamide adenine dinucleotide + Ubiquinol-8  (cytosol)
   Genes: WP_021097536.1

6. NADPH Quinone Reductase (Ubiquinone-8)
   H+ + Nicotinamide adenine dinucleotide phosphate - reduced + Ubiquinone-8 => Nicotinamide adenine dinucleotide phosphate + Ubiquinol-8  (cytosol)
   Genes: WP_021096227.1

7. QRr
   H+ + Nicotinamide adenine dinucleotide phosphate - reduced + Ubiquinone => Nicotinamide adenine dinucleotide phosphate + Ubiquinol  (cytosol)
   Genes: WP_084465076.1

8. Thioredoxin reductase (NADPH), EC 1.8.1.9
   H+ + Nicotinamide adenine dinucleotide phosphate - reduced + Oxidized thioredoxin => Nicotinamide adenine dinucleotide phosphate + Reduced thioredoxin  (cytosol)
   Genes: WP_021096377.1 or WP_021096845.1 or (WP_021096845.1 and WP_021098306.1)

Subsystem: Oxidative Phosphorylation